Glycogen biosynthesis in Dictyobacter arantiisoli

Class: Glycan biosynthesis. Proteins placed by automatic annotation (unreviewed entries).

Member: starch synthase (EC 2.4.1.21). Genes: glgA (KDI_24080, A0A5A5TD49)
  [(1->4)-alpha-D-glucosyl](n) + ADP-alpha-D-glucose = [(1->4)-alpha-D-glucosyl](n+1) + ADP + H(+) [RHEA:18189]
Other members. Genes: glgB (KDI_43690, A0A5A5THV1)
